7-cyano-7-deazaguanine biosynthesis in Sphingopyxis flava

Class: Purine metabolism. Proteins placed by automatic annotation (unreviewed entries).

Member: 7-carboxy-7-deazaguanine synthase (EC 4.3.99.3). Genes: queE (SAMN06295937_101324, A0A1T5D6L9)
  6-carboxy-5,6,7,8-tetrahydropterin + H(+) = 7-carboxy-7-carbaguanine + NH4(+) [RHEA:27974]
Member: 7-cyano-7-deazaguanine synthase (EC 6.3.4.20). Genes: queC (SAMN06295937_101325, A0A1T5D766)
  7-carboxy-7-carbaguanine + NH4(+) + 2 ATP = 7-cyano-7-carbaguanine + 2 AMP + 2 diphosphate + 2 H(+) [RHEA:27982]
